MapMan bin: protein > postranslational modification > kinase > receptor like cytoplasmatic kinase V
Species: Physcomitrium patens
Database: MapMan bin assignment (MapMan 3, cosmoss V1.6)
Identifier: 29.4.1.55
Parent bin: protein > postranslational modification > kinase

Genes assigned to this bin (2):
- Pp1s358_6V6.1
- Pp1s568_2V6.1
